Phospholipid biosynthesis in Thermobifida fusca UPMC 901

Genome GCF_015034585.1 (Actinomycetota); 5 of 8 orthologous groups present.

- PlsC, 1-acyl-sn-glycerol-3-phosphate acyltransferase (COG0204; EC 2.3.1.51): IM867_RS07510 (WP_011291077.1, 250 aa), IM867_RS09555 (WP_011291483.1, 272 aa), IM867_RS11465 (WP_038043670.1, 232 aa)
  a 1-acyl-sn-glycero-3-phosphate + an acyl-CoA = a 1,2-diacyl-sn-glycero-3-phosphate + CoA
- CdsA, CDP-diglyceride synthetase (COG0575; EC 2.7.7.41): IM867_RS07760 (WP_011291127.1, 308 aa)
  a 1,2-diacyl-sn-glycero-3-phosphate + CTP + H(+) = a CDP-1,2-diacyl-sn-glycerol + diphosphate
- Cls, Phosphatidylserine/phosphatidylglycerophosphate/cardiolipin synthase (COG1502; EC 2.7.8.8): IM867_RS02395 (WP_011293240.1, 412 aa), IM867_RS04550 (WP_061783948.1, 253 aa)
  a CDP-1,2-diacyl-sn-glycerol + L-serine = a 1,2-diacyl-sn-glycero-3-phospho-L-serine + CMP + H(+)
- Psd, Phosphatidylserine decarboxylase (COG0688; EC 4.1.1.65): IM867_RS13820 (WP_011292318.1, 217 aa)
  a 1,2-diacyl-sn-glycero-3-phospho-L-serine + H(+) = a 1,2-diacyl-sn-glycero-3-phosphoethanolamine + CO2
- PgsA, Phosphatidylglycerophosphate synthase (COG0558; EC 2.7.8.5): IM867_RS00370 (WP_011292862.1, 323 aa), IM867_RS00850 (WP_193587387.1, 256 aa), IM867_RS08320 (WP_011291243.1, 204 aa), IM867_RS11345 (WP_011291827.1, 222 aa), IM867_RS14855 (WP_038043947.1, 213 aa), IM867_RS16400 (WP_011292782.1, 359 aa)
  a CDP-1,2-diacyl-sn-glycerol + sn-glycerol 3-phosphate = a 1,2-diacyl-sn-glycero-3-phospho-(1'-sn-glycero-3'-phosphate) + CMP + H(+)
Not found in this genome: PlsB (COG2937), PgpA (COG1267), PgpB (COG0671)
